MapMan bin: Solute transport > primary active transport > V-type ATPase complex > membrane V0 subcomplex > subunit c
Species: Vaccinium macrocarpon
Database: MapMan bin assignment (PLAZA 5.0)
Identifier: 24.1.1.1.2
Parent bin: Solute transport > primary active transport > V-type ATPase complex > membrane V0 subcomplex

Genes assigned to this bin (8):
- vmacro00837
- vmacro02049
- vmacro02070
- vmacro04329
- vmacro11129
- vmacro12625
- vmacro18424
- vmacro21703
